NAD biosynthesis in Colwellia psychrerythraea 34H BAA-681

Genome GCF_000012325.1 (Gammaproteobacteria); 6 of 9 orthologous groups present.

- NadB, Aspartate oxidase (COG0029; EC 1.4.3.16): CPS_RS18475 (WP_011044866.1, 532 aa)
  L-aspartate + O2 = iminosuccinate + H2O2
- NadA, Quinolinate synthase (COG0379; EC 2.5.1.72): CPS_RS07725 (WP_011042566.1, 352 aa)
  iminosuccinate + dihydroxyacetone phosphate = quinolinate + phosphate + 2 H2O + H(+)
- NadC, Nicotinate-nucleotide pyrophosphorylase (COG0157; EC 2.4.2.19): CPS_RS21660 (WP_011045532.1, 298 aa)
  nicotinate beta-D-ribonucleotide + CO2 + diphosphate = quinolinate + 5-phospho-alpha-D-ribose 1-diphosphate + 2 H(+)
- NadD, Nicotinate mononucleotide adenylyltransferase (COG1057; EC 2.7.7.18): CPS_RS07620 (WP_011042550.1, 230 aa)
  nicotinate beta-D-ribonucleotide + ATP + H(+) = deamido-NAD(+) + diphosphate
- NadE, NAD+ synthase (COG0171; EC 6.3.1.5): CPS_RS17515 (WP_011044662.1, 281 aa)
  deamido-NAD(+) + NH4(+) + ATP = AMP + diphosphate + NAD(+) + H(+)
- PncC, Nicotinamide mononucleotide deamidase (COG1546; EC 3.5.1.42): CPS_RS16475 (WP_011044436.1, 432 aa)
  beta-nicotinamide D-ribonucleotide + H2O = nicotinate beta-D-ribonucleotide + NH4(+)
Not found in this genome: PncB (COG1488), NadR (COG1056), NadR3 (COG3172)
